Transport, Inner Membrane in Paraburkholderia caryophylli Ballard 720 (part 2 of 2)
Subsystem of EMBL GEMs Paraburkholderia caryophylli Ballard 720, a genome-scale metabolic model of Paraburkholderia caryophylli Ballard 720. It holds 197 reactions and 170 genes.
The model file names no subsystems; reactions are grouped by the subsystem or pathway that their identifiers have in BiGG, VMH, KEGG or MetaCyc, so a group may be only a fragment of its pathway.

106. Malate transport via proton symport (2 H) (periplasm)
   2 H+ [periplasm] + L-Malate [periplasm] → 2 H+ [cytosol] + L-Malate [cytosol]
   Genes: U0034_RS11760

107. Melibiose transport in via antiport (periplasm)
   Melibiose [cytosol] + H+ [periplasm] → H+ [cytosol] + Melibiose [periplasm]
   Genes: U0034_RS04045 or U0034_RS00430

108. Methanol reversible transport via diffusion (periplasm)
   Methanol [periplasm] ⇌ Methanol [cytosol]
   Genes: none (spontaneous)

109. L-methionine transport via ABC system (periplasm)
   ATP [cytosol] + H2O [cytosol] + L-Methionine [periplasm] → ADP [cytosol] + H+ [cytosol] + L-Methionine [cytosol] + Phosphate [cytosol]
   Genes: (U0034_RS16265 and U0034_RS16260) or (U0034_RS16265 and U0034_RS16260 and U0034_RS12020)

110. Manganese (Mn+2) transport in via proton symport (periplasm)
   H+ [periplasm] + Mn2+ [periplasm] → H+ [cytosol] + Mn2+ [cytosol]
   Genes: U0034_RS08475

111. Methanesulfonate transport via ABC system (periplasm)
   ATP [cytosol] + H2O [cytosol] + Methanesulfonate [periplasm] → ADP [cytosol] + H+ [cytosol] + Methanesulfonate [cytosol] + Phosphate [cytosol]
   Genes: U0034_RS12430 and ssuC and WP_085227909.1

112. Nicotinic acid transport via proton symport  periplasm
   H+ [periplasm] + Nicotinate [periplasm] → H+ [cytosol] + Nicotinate [cytosol]

113. NMN permease (periplasm)
   NMN [periplasm] → NMN [cytosol]
   Genes: pnuC

114. Nitrate transport via ABC system (periplasm), EC 3.6.3.26
   ATP [cytosol] + H2O [cytosol] + Nitrate [periplasm] → ADP [cytosol] + H+ [cytosol] + Nitrate [cytosol] + Phosphate [cytosol]
   Genes: U0034_RS14720 and U0034_RS20210

115. Oxaloacetate transport via proton symport 2 H  periplasm
   2 H+ [periplasm] + Oxaloacetate [periplasm] → 2 H+ [cytosol] + Oxaloacetate [cytosol]
   Genes: U0034_RS11760

116. Orotate transport via proton symport (2 H) (periplasm)
   2 H+ [periplasm] + Orotate [periplasm] → 2 H+ [cytosol] + Orotate [cytosol]
   Genes: U0034_RS11760

117. Oxalate:Formate antiporter (periplasm)
   Formate [cytosol] + Oxalate [periplasm] ⇌ Oxalate [cytosol] + Formate [periplasm]
   Genes: U0034_RS09810

118. Phosphatidate transport via ABC system (n-C12:0, periplasm)
   ATP [cytosol] + H2O [cytosol] + 1,2-didodecanoyl-sn-glycerol 3-phosphate [cytosol] → ADP [cytosol] + H+ [cytosol] + Phosphate [cytosol] + 1,2-didodecanoyl-sn-glycerol 3-phosphate [periplasm]
   Genes: U0034_RS21885 or msbA

119. Phosphatidate transport via ABC system (n-C14:0, periplasm)
   ATP [cytosol] + H2O [cytosol] + 1,2-ditetradecanoyl-sn-glycerol 3-phosphate [cytosol] → ADP [cytosol] + H+ [cytosol] + Phosphate [cytosol] + 1,2-ditetradecanoyl-sn-glycerol 3-phosphate [periplasm]
   Genes: U0034_RS21885 or msbA

120. Phosphatidate transport via ABC system (n-C14:1, periplasm)
   ATP [cytosol] + H2O [cytosol] + 1,2-ditetradec-7-enoyl-sn-glycerol 3-phosphate [cytosol] → ADP [cytosol] + H+ [cytosol] + Phosphate [cytosol] + 1,2-ditetradec-7-enoyl-sn-glycerol 3-phosphate [periplasm]
   Genes: U0034_RS21885 or msbA

121. Phosphatidate transport via ABC system (n-C16:0, periplasm)
   ATP [cytosol] + H2O [cytosol] + 1,2-dihexadecanoyl-sn-glycerol 3-phosphate [cytosol] → ADP [cytosol] + H+ [cytosol] + Phosphate [cytosol] + 1,2-dihexadecanoyl-sn-glycerol 3-phosphate [periplasm]
   Genes: U0034_RS21885 or msbA

122. Phosphatidate transport via ABC system (n-C16:1, periplasm)
   ATP [cytosol] + H2O [cytosol] + 1,2-dihexadec-9-enoyl-sn-glycerol 3-phosphate [cytosol] → ADP [cytosol] + H+ [cytosol] + Phosphate [cytosol] + 1,2-dihexadec-9-enoyl-sn-glycerol 3-phosphate [periplasm]
   Genes: U0034_RS21885 or msbA

123. Phosphatidate transport via ABC system (n-C18:0, periplasm)
   ATP [cytosol] + H2O [cytosol] + 1,2-dioctadecanoyl-sn-glycerol 3-phosphate [cytosol] → ADP [cytosol] + H+ [cytosol] + Phosphate [cytosol] + 1,2-dioctadecanoyl-sn-glycerol 3-phosphate [periplasm]
   Genes: U0034_RS21885 or msbA

124. Phosphatidate transport via ABC system (n-C18:1, periplasm)
   ATP [cytosol] + H2O [cytosol] + 1,2-dioctadec-11-enoyl-sn-glycerol 3-phosphate [cytosol] → ADP [cytosol] + H+ [cytosol] + Phosphate [cytosol] + 1,2-dioctadec-11-enoyl-sn-glycerol 3-phosphate [periplasm]
   Genes: U0034_RS21885 or msbA

125. Phenylacetic acid transport via sodium symport MSF
   Sodium [periplasm] + Phenylacetic acid [periplasm] ⇌ Sodium [cytosol] + Phenylacetic acid [cytosol]

126. Phosphatidylethanolamine transport via ABC system (n-C12:0, periplasm)
   ATP [cytosol] + H2O [cytosol] + Phosphatidylethanolamine (didodecanoyl, n-C12:0) [cytosol] → ADP [cytosol] + H+ [cytosol] + Phosphate [cytosol] + Phosphatidylethanolamine (didodecanoyl, n-C12:0) [periplasm]
   Genes: U0034_RS21885 or msbA

127. Phosphatidylethanolamine transport via ABC system (n-C14:0, periplasm)
   ATP [cytosol] + H2O [cytosol] + Phosphatidylethanolamine (ditetradecanoyl, n-C14:0) [cytosol] → ADP [cytosol] + H+ [cytosol] + Phosphate [cytosol] + Phosphatidylethanolamine (ditetradecanoyl, n-C14:0) [periplasm]
   Genes: U0034_RS21885 or msbA

128. Phosphatidylethanolamine transport via ABC system (n-C14:1, periplasm)
   ATP [cytosol] + H2O [cytosol] + Phosphatidylethanolamine (ditetradec-7-enoyl, n-C14:1) [cytosol] → ADP [cytosol] + H+ [cytosol] + Phosphate [cytosol] + Phosphatidylethanolamine (ditetradec-7-enoyl, n-C14:1) [periplasm]
   Genes: U0034_RS21885 or msbA

129. Phosphatidylethanolamine transport via ABC system (n-C16:0, periplasm)
   ATP [cytosol] + H2O [cytosol] + Phosphatidylethanolamine (dihexadecanoyl, n-C16:0) [cytosol] → ADP [cytosol] + H+ [cytosol] + Phosphate [cytosol] + Phosphatidylethanolamine (dihexadecanoyl, n-C16:0) [periplasm]
   Genes: U0034_RS21885 or msbA

130. Phosphatidylethanolamine transport via ABC system (n-C16:1, periplasm)
   ATP [cytosol] + H2O [cytosol] + Phosphatidylethanolamine (dihexadec-9enoyl, n-C16:1) [cytosol] → ADP [cytosol] + H+ [cytosol] + Phosphate [cytosol] + Phosphatidylethanolamine (dihexadec-9enoyl, n-C16:1) [periplasm]
   Genes: U0034_RS21885 or msbA

131. Phosphatidylethanolamine transport via ABC system (n-C18:0, periplasm)
   ATP [cytosol] + H2O [cytosol] + Phosphatidylethanolamine (dioctadecanoyl, n-C18:0) [cytosol] → ADP [cytosol] + H+ [cytosol] + Phosphate [cytosol] + Phosphatidylethanolamine (dioctadecanoyl, n-C18:0) [periplasm]
   Genes: U0034_RS21885 or msbA

132. Phosphatidylethanolamine transport via ABC system (n-C18:1, periplasm)
   ATP [cytosol] + H2O [cytosol] + Phosphatidylethanolamine (dioctadec-11-enoyl, n-C18:1) [cytosol] → ADP [cytosol] + H+ [cytosol] + Phosphate [cytosol] + Phosphatidylethanolamine (dioctadec-11-enoyl, n-C18:1) [periplasm]
   Genes: U0034_RS21885 or msbA

133. Phosphatidylglycerol transport via ABC system (n-C12:0, periplasm)
   ATP [cytosol] + H2O [cytosol] + Phosphatidylglycerol (didodecanoyl, n-C12:0) [cytosol] → ADP [cytosol] + H+ [cytosol] + Phosphate [cytosol] + Phosphatidylglycerol (didodecanoyl, n-C12:0) [periplasm]
   Genes: U0034_RS21885 or msbA

134. Phosphatidylglycerol transport via ABC system (n-C14:0, periplasm)
   ATP [cytosol] + H2O [cytosol] + Phosphatidylglycerol (ditetradecanoyl, n-C14:0) [cytosol] → ADP [cytosol] + H+ [cytosol] + Phosphate [cytosol] + Phosphatidylglycerol (ditetradecanoyl, n-C14:0) [periplasm]
   Genes: U0034_RS21885 or msbA

135. Phosphatidylglycerol transport via ABC system (n-C14:1, periplasm)
   ATP [cytosol] + H2O [cytosol] + Phosphatidylglycerol (ditetradec-7-enoyl, n-C14:1) [cytosol] → ADP [cytosol] + H+ [cytosol] + Phosphate [cytosol] + Phosphatidylglycerol (ditetradec-7-enoyl, n-C14:1) [periplasm]
   Genes: U0034_RS21885 or msbA

136. Phosphatidylglycerol transport via ABC system (n-C16:0, periplasm)
   ATP [cytosol] + H2O [cytosol] + Phosphatidylglycerol (dihexadecanoyl, n-C16:0) [cytosol] → ADP [cytosol] + H+ [cytosol] + Phosphate [cytosol] + Phosphatidylglycerol (dihexadecanoyl, n-C16:0) [periplasm]
   Genes: U0034_RS21885 or msbA

137. Phosphatidylglycerol transport via ABC system (n-C16:1, periplasm)
   ATP [cytosol] + H2O [cytosol] + Phosphatidylglycerol (dihexadec-9-enoyl, n-C16:1) [cytosol] → ADP [cytosol] + H+ [cytosol] + Phosphate [cytosol] + Phosphatidylglycerol (dihexadec-9-enoyl, n-C16:1) [periplasm]
   Genes: U0034_RS21885 or msbA

138. Phosphatidylglycerol transport via ABC system (n-C18:0, periplasm)
   ATP [cytosol] + H2O [cytosol] + Phosphatidylglycerol (dioctadecanoyl, n-C18:0) [cytosol] → ADP [cytosol] + H+ [cytosol] + Phosphate [cytosol] + Phosphatidylglycerol (dioctadecanoyl, n-C18:0) [periplasm]
   Genes: U0034_RS21885 or msbA

139. Phosphatidylglycerol transport via ABC system (n-C18:1, periplasm)
   ATP [cytosol] + H2O [cytosol] + Phosphatidylglycerol (dioctadec-11-enoyl, n-C18:1) [cytosol] → ADP [cytosol] + H+ [cytosol] + Phosphate [cytosol] + Phosphatidylglycerol (dioctadec-11-enoyl, n-C18:1) [periplasm]
   Genes: U0034_RS21885 or msbA

140. Phosphatidylglycerophosphate transport via ABC system (n-C12:0, periplasm)
   ATP [cytosol] + H2O [cytosol] + Phosphatidylglycerophosphate (didodecanoyl, n-C12:0) [cytosol] → ADP [cytosol] + H+ [cytosol] + Phosphate [cytosol] + Phosphatidylglycerophosphate (didodecanoyl, n-C12:0) [periplasm]
   Genes: U0034_RS21885 or msbA

141. Phosphatidylglycerophosphate transport via ABC system (n-C14:0, periplasm)
   ATP [cytosol] + H2O [cytosol] + Phosphatidylglycerophosphate (ditetradecanoyl, n-C14:0) [cytosol] → ADP [cytosol] + H+ [cytosol] + Phosphate [cytosol] + Phosphatidylglycerophosphate (ditetradecanoyl, n-C14:0) [periplasm]
   Genes: U0034_RS21885 or msbA

142. Phosphatidylglycerophosphate transport via ABC system (n-C14:1, periplasm)
   ATP [cytosol] + H2O [cytosol] + Phosphatidylglycerophosphate (ditetradec-7-enoyl, n-C14:1) [cytosol] → ADP [cytosol] + H+ [cytosol] + Phosphate [cytosol] + Phosphatidylglycerophosphate (ditetradec-7-enoyl, n-C14:1) [periplasm]
   Genes: U0034_RS21885 or msbA

143. Phosphatidylglycerophosphate transport via ABC system (n-C16:0, periplasm)
   ATP [cytosol] + H2O [cytosol] + Phosphatidylglycerophosphate (dihexadecanoyl, n-C16:0) [cytosol] → ADP [cytosol] + H+ [cytosol] + Phosphate [cytosol] + Phosphatidylglycerophosphate (dihexadecanoyl, n-C16:0) [periplasm]
   Genes: U0034_RS21885 or msbA

144. Phosphatidylglycerophosphate transport via ABC system (n-C16:1, periplasm)
   ATP [cytosol] + H2O [cytosol] + Phosphatidylglycerophosphate (dihexadec-9-enoyl, n-C16:1) [cytosol] → ADP [cytosol] + H+ [cytosol] + Phosphate [cytosol] + Phosphatidylglycerophosphate (dihexadec-9-enoyl, n-C16:1) [periplasm]
   Genes: U0034_RS21885 or msbA

145. Phosphatidylglycerophosphate transport via ABC system (n-C18:0, periplasm)
   ATP [cytosol] + H2O [cytosol] + Phosphatidylglycerophosphate (dioctadecanoyl, n-C18:0) [cytosol] → ADP [cytosol] + H+ [cytosol] + Phosphate [cytosol] + Phosphatidylglycerophosphate (dioctadecanoyl, n-C18:0) [periplasm]
   Genes: U0034_RS21885 or msbA

146. Phosphatidylglycerophosphate transport via ABC system (n-C18:1, periplasm)
   ATP [cytosol] + H2O [cytosol] + Phosphatidylglycerophosphate (dioctadec-11-enoyl, n-C18:1) [cytosol] → ADP [cytosol] + H+ [cytosol] + Phosphate [cytosol] + Phosphatidylglycerophosphate (dioctadec-11-enoyl, n-C18:1) [periplasm]
   Genes: U0034_RS21885 or msbA

147. L-phenylalanine reversible transport via proton symport (periplasm)
   H+ [periplasm] + L-Phenylalanine [periplasm] ⇌ H+ [cytosol] + L-Phenylalanine [cytosol]
   Genes: U0034_RS05445 or U0034_RS20125

148. H+/Propionate symporter (periplasm)
   H+ [periplasm] + Propionate (n-C3:0) [periplasm] → H+ [cytosol] + Propionate (n-C3:0) [cytosol]
   Genes: U0034_RS03350

149. Na+/Propionate symporter (periplasm)
   Sodium [periplasm] + Propionate (n-C3:0) [periplasm] → Sodium [cytosol] + Propionate (n-C3:0) [cytosol]
   Genes: U0034_RS03350

150. L-Prolinylglycine (Pro-Gly) transport via ABC system (periplasm)
   ATP [cytosol] + H2O [cytosol] + L-Prolinylglycine [periplasm] → ADP [cytosol] + H+ [cytosol] + Phosphate [cytosol] + L-Prolinylglycine [cytosol]
   Genes: (WP_085226442.1 and U0034_RS11010 and U0034_RS11020 and U0034_RS11025 and U0034_RS11030) or (U0034_RS11010 and U0034_RS11015 and U0034_RS11020 and U0034_RS11025 and U0034_RS11030)

151. L-proline reversible transport via proton symport (periplasm)
   H+ [periplasm] + L-Proline [periplasm] ⇌ H+ [cytosol] + L-Proline [cytosol]
   Genes: WP_085230793.1

152. Putrescine transport via ABC system (periplasm), EC 3.6.3.31
   ATP [cytosol] + H2O [cytosol] + Putrescine [periplasm] → ADP [cytosol] + H+ [cytosol] + Phosphate [cytosol] + Putrescine [cytosol]
   Genes: U0034_RS12330 or (U0034_RS17610 and U0034_RS17620 and U0034_RS00230 and U0034_RS00240) or (U0034_RS17610 and U0034_RS17625 and U0034_RS00230 and U0034_RS00240) or (U0034_RS17610 and WP_085227276.1 and U0034_RS00230 and U0034_RS00225) or (WP_085227276.1 and U0034_RS00230 and U0034_RS00235 and U0034_RS00225) or (WP_085228873.1 and U0034_RS26745 and WP_085228914.1 and U0034_RS26760) or (U0034_RS00230 and U0034_RS00235 and U0034_RS00225 and U0034_RS00240)

153. Putrescine transport in via proton symport
   H+ [periplasm] + Putrescine [periplasm] → H+ [cytosol] + Putrescine [cytosol]
   Genes: U0034_RS15155

154. Pyruvate transport via sodium symport
   Sodium [periplasm] + Pyruvate [periplasm] → Sodium [cytosol] + Pyruvate [cytosol]
   Genes: U0034_RS03350

155. D-ribose transport via ABC system (periplasm), EC 3.6.3.17
   ATP [cytosol] + H2O [cytosol] + D-Ribose [periplasm] → ADP [cytosol] + H+ [cytosol] + Phosphate [cytosol] + D-Ribose [cytosol]
   Genes: U0034_RS03210 or (U0034_RS21540 and U0034_RS21535 and U0034_RS21530) or (U0034_RS04590 and U0034_RS04585 and WP_085223918.1 and rbsD) or (yjfF and U0034_RS21540 and U0034_RS21535 and U0034_RS21530) or (yjfF and U0034_RS21540 and U0034_RS21530 and U0034_RS17205)

156. Salmochelin S4 transport via ABC system periplasm
   ATP [cytosol] + H2O [cytosol] + Salmochelin-S4 [cytosol] → ADP [cytosol] + H+ [cytosol] + Phosphate [cytosol] + Salmochelin-S4 [periplasm]
   Genes: WP_085230824.1

157. Shikimate transport in via proton symport (periplasm)
   H+ [periplasm] + Shikimate [periplasm] → H+ [cytosol] + Shikimate [cytosol]
   Genes: shiA or U0034_RS13055 or U0034_RS08835

158. Sulfite transport via ABC system (periplasm)
   ATP [cytosol] + H2O [cytosol] + Sulfite [periplasm] → ADP [cytosol] + H+ [cytosol] + Phosphate [cytosol] + Sulfite [cytosol]
   Genes: U0034_RS18990 and cysT and cysW and U0034_RS19005

159. Spermidine transport via ABC system (periplasm), EC 3.6.3.31
   ATP [cytosol] + H2O [cytosol] + Spermidine [periplasm] → ADP [cytosol] + H+ [cytosol] + Phosphate [cytosol] + Spermidine [cytosol]
   Genes: WP_085228873.1 and U0034_RS26745 and WP_085228914.1 and U0034_RS26760

160. Sucrose transport via PEP:Pyr  (periplasm)
   Phosphoenolpyruvate [cytosol] + Sucrose [periplasm] → Pyruvate [cytosol] + Sucrose 6-phosphate [cytosol]
   Genes: U0034_RS28495

161. Sulfoacetate transport via ABC system (periplasm)
   ATP [cytosol] + H2O [cytosol] + Sulfoacetate [periplasm] → ADP [cytosol] + H+ [cytosol] + Phosphate [cytosol] + Sulfoacetate [cytosol]

162. T4HCINNM transport via diffusion  periplasm
   Trans 4 Hydroxycinnamate [periplasm] ⇌ Trans 4 Hydroxycinnamate [cytosol]

163. Taurine transport via ABC system (periplasm), EC 3.6.3.36
   ATP [cytosol] + H2O [cytosol] + Taurine [periplasm] → ADP [cytosol] + H+ [cytosol] + Phosphate [cytosol] + Taurine [cytosol]
   Genes: U0034_RS12430 and ssuC and WP_085227909.1

164. Thymidine transport in via proton symport (periplasm)
   H+ [periplasm] + Thymidine [periplasm] ⇌ H+ [cytosol] + Thymidine [cytosol]

165. L-tryptophan reversible transport via proton symport (periplasm)
   H+ [periplasm] + L-Tryptophan [periplasm] ⇌ H+ [cytosol] + L-Tryptophan [cytosol]
   Genes: U0034_RS20125

166. L-tyrosine reversible transport via proton symport (periplasm)
   H+ [periplasm] + L-Tyrosine [periplasm] ⇌ H+ [cytosol] + L-Tyrosine [cytosol]
   Genes: U0034_RS05445 or U0034_RS20125

167. UHBZ1t LPAREN pp RPAREN
   H+ [periplasm] + 4-Hydroxybenzoate [periplasm] ⇌ 4-Hydroxybenzoate [cytosol] + H+ [cytosol]
   Genes: U0034_RS11270

168. Uracil transport in via proton symport (periplasm)
   H+ [periplasm] + Uracil [periplasm] → H+ [cytosol] + Uracil [cytosol]
   Genes: U0034_RS11385

169. L-valine transport via ABC system (periplasm)
   ATP [cytosol] + H2O [cytosol] + L-Valine [periplasm] → ADP [cytosol] + H+ [cytosol] + Phosphate [cytosol] + L-Valine [cytosol]
   Genes: (uvrA and U0034_RS16460 and U0034_RS17115 and U0034_RS09975 and U0034_RS14060) or (uvrA and U0034_RS16460 and U0034_RS09975 and U0034_RS09990 and U0034_RS14055) or (uvrA and U0034_RS16460 and U0034_RS09975 and U0034_RS14060 and U0034_RS14055) or (U0034_RS08910 and U0034_RS09970 and U0034_RS14065 and U0034_RS14060 and U0034_RS14055) or (U0034_RS09970 and U0034_RS09990 and U0034_RS09995 and U0034_RS09985 and U0034_RS14065)

170. D-xylose transport via ABC system (periplasm)
   ATP [cytosol] + H2O [cytosol] + D-Xylose [periplasm] → ADP [cytosol] + H+ [cytosol] + Phosphate [cytosol] + D-Xylose [cytosol]
   Genes: xylF and xylG and U0034_RS02930

171. D-xylose transport in via proton symport (periplasm)
   H+ [periplasm] + D-Xylose [periplasm] → H+ [cytosol] + D-Xylose [cytosol]
   Genes: WP_085228175.1

172. L-arabinose transport via ABC system (periplasm), EC 3.6.3.17
   ATP [cytosol] + H2O [cytosol] + L-Arabinose [periplasm] → ADP [cytosol] + L-Arabinose [cytosol] + H+ [cytosol] + Phosphate [cytosol]
   Genes: U0034_RS06660 and araG and araH

173. L-arabinose transport via proton antiport (periplasm)
   L-Arabinose [cytosol] + H+ [periplasm] → H+ [cytosol] + L-Arabinose [periplasm]
   Genes: U0034_RS04045 or U0034_RS00430

174. L-arginine transport via ABC system (periplasm), EC 3.6.3.21
   ATP [cytosol] + H2O [cytosol] + L-Arginine [periplasm] → ADP [cytosol] + L-Arginine [cytosol] + H+ [cytosol] + Phosphate [cytosol]
   Genes: (U0034_RS25615 and U0034_RS25620) or (U0034_RS14675 and U0034_RS14680 and U0034_RS14685) or (WP_085227248.1 and U0034_RS23080 and U0034_RS14675 and U0034_RS14680)

175. Arginine/ornithine antiporter (periplasm)
   Ornithine [cytosol] + L-Arginine [periplasm] ⇌ L-Arginine [cytosol] + Ornithine [periplasm]
   Genes: U0034_RS10270

176. L-arginine transport out via proton antiport (cytoplasm to periplasm)
   L-Arginine [cytosol] + H+ [periplasm] → H+ [cytosol] + L-Arginine [periplasm]
   Genes: U0034_RS25470

177. Ornithine transport via ABC system (periplasm), EC 3.6.3.21
   ATP [cytosol] + H2O [cytosol] + Ornithine [periplasm] → ADP [cytosol] + H+ [cytosol] + Ornithine [cytosol] + Phosphate [cytosol]
   Genes: (U0034_RS14675 and U0034_RS14680 and U0034_RS14685) or (WP_085227248.1 and U0034_RS23080 and U0034_RS14675 and U0034_RS14680)

178. Arsenate reversible transport via symport (periplasm)
   H+ [periplasm] + Arsenate [periplasm] ⇌ Arsenate [cytosol] + H+ [cytosol]
   Genes: U0034_RS19145

179. Arsenate transporter via sodium antiport (periplasm)
   Arsenate [cytosol] + Sodium [periplasm] → Sodium [cytosol] + Arsenate [periplasm]
   Genes: arsB

180. Lysine/Cadaverine antiporter (periplasm)
   1,5-Diaminopentane [cytosol] + H+ [periplasm] + L-Lysine [periplasm] → H+ [cytosol] + L-Lysine [cytosol] + 1,5-Diaminopentane [periplasm]

181. L-lysine transport out via proton antiport (cytoplasm to periplasm)
   L-Lysine [cytosol] + H+ [periplasm] → H+ [cytosol] + L-Lysine [periplasm]
   Genes: U0034_RS12215 or U0034_RS25470

182. L-lysine transport via ABC system (periplasm), EC 3.6.3.21
   ATP [cytosol] + H2O [cytosol] + L-Lysine [periplasm] → ADP [cytosol] + H+ [cytosol] + L-Lysine [cytosol] + Phosphate [cytosol]
   Genes: (U0034_RS25615 and U0034_RS25620) or (U0034_RS14675 and U0034_RS14680 and U0034_RS14685) or (WP_085227248.1 and U0034_RS23080 and U0034_RS14675 and U0034_RS14680)

183. Cadmium (Cd+2) transport out via proton antiport (periplasm)
   Cadmium [cytosol] + H+ [periplasm] + Potassium [periplasm] → H+ [cytosol] + Potassium [cytosol] + Cadmium [periplasm]
   Genes: U0034_RS25860 and U0034_RS17950 and U0034_RS19695 and U0034_RS19700

184. Ammonium transport out via K+ antiport (periplasm)
   Potassium [cytosol] + Ammonium [periplasm] → Ammonium [cytosol] + Potassium [periplasm]
   Genes: U0034_RS29010

185. Cobalt transport out via proton antiporter (periplasm)
   Co2+ [cytosol] + H+ [periplasm] + Potassium [periplasm] → H+ [cytosol] + Potassium [cytosol] + Co2+ [periplasm]
   Genes: U0034_RS25860 and U0034_RS17950 and U0034_RS19695 and U0034_RS19700

186. Iron(II) transport out via antiport (periplasm)
   Fe2+ [cytosol] + H+ [periplasm] + Potassium [periplasm] → H+ [cytosol] + Potassium [cytosol] + Fe2+ [periplasm]
   Genes: U0034_RS25860 and U0034_RS17950 and U0034_RS19695 and U0034_RS19700

187. Iron (II) transport via ABC system (GTP) (periplasm)
   GTP [cytosol] + H2O [cytosol] + Fe2+ [periplasm] → Fe2+ [cytosol] + GDP [cytosol] + H+ [cytosol] + Phosphate [cytosol]
   Genes: ychF

188. Nickel transport out via antiport (periplasm)
   Nickel [cytosol] + H+ [periplasm] + Potassium [periplasm] → H+ [cytosol] + Potassium [cytosol] + Nickel [periplasm]
   Genes: U0034_RS25860 and U0034_RS17950 and U0034_RS19695 and U0034_RS19700

189. Zinc transport out via antiport (periplasm)
   Zinc [cytosol] + H+ [periplasm] + Potassium [periplasm] → H+ [cytosol] + Potassium [cytosol] + Zinc [periplasm]
   Genes: U0034_RS25860 and U0034_RS17950 and U0034_RS19695 and U0034_RS19700

190. L-cysteine uptake via ABC system (periplasm), EC 3.6.3.21
   ATP [cytosol] + H2O [cytosol] + L-Cysteine [periplasm] → ADP [cytosol] + L-Cysteine [cytosol] + H+ [cytosol] + Phosphate [cytosol]
   Genes: ehuA and U0034_RS18860 and U0034_RS18865

191. L-cysteine export via facilitated transport
   L-Cysteine [cytosol] → L-Cysteine [periplasm]
   Genes: U0034_RS13115 or U0034_RS08465 or U0034_RS00380

192. D-arabinose transport via ABC system (periplasm)
   ATP [cytosol] + H2O [cytosol] + D Arabinose [periplasm] → ADP [cytosol] + H+ [cytosol] + Phosphate [cytosol] + D Arabinose [cytosol]
   Genes: (U0034_RS06660 and araG and araH) or (U0034_RS06660 and araH and U0034_RS16390)

193. D-arabinose transport via proton antiport (periplasm)
   H+ [periplasm] + D Arabinose [cytosol] → H+ [cytosol] + D Arabinose [periplasm]
   Genes: U0034_RS04045 or WP_085225622.1 or U0034_RS00430

194. Succinate transport via proton symport (2 H) (periplasm)
   2 H+ [periplasm] + Succinate [periplasm] → 2 H+ [cytosol] + Succinate [cytosol]
   Genes: U0034_RS11760

195. Tartrate/succinate antiporter (periplasm)
   Succinate [cytosol] + L-tartrate [periplasm] ⇌ L-tartrate [cytosol] + Succinate [periplasm]
   Genes: U0034_RS11290

196. L-threonine transport via ABC system (periplasm)
   ATP [cytosol] + H2O [cytosol] + L-Threonine [periplasm] → ADP [cytosol] + H+ [cytosol] + Phosphate [cytosol] + L-Threonine [cytosol]
   Genes: (uvrA and U0034_RS16460 and U0034_RS17115 and U0034_RS09975 and U0034_RS14060) or (uvrA and U0034_RS16460 and U0034_RS09975 and U0034_RS09990 and U0034_RS14055) or (uvrA and U0034_RS16460 and U0034_RS09975 and U0034_RS14060 and U0034_RS14055) or (U0034_RS08910 and U0034_RS09970 and U0034_RS14065 and U0034_RS14060 and U0034_RS14055)

197. L-threonine efflux transport via proton antiport (periplasm)
   L-Threonine [cytosol] + H+ [periplasm] → H+ [cytosol] + L-Threonine [periplasm]
   Genes: U0034_RS23295